pyruvate to cytochrome bd terminal oxidase electron transfer

Organism: Yersinia pestis CO92
Source: YPES214092Cyc 21.5 (computationally predicted pathway/genome database)

Reaction steps:
1. pyruvate [in] + H2O [in] + a ubiquinone => CO2 [in] + an ubiquinol + acetate [in] (EC 1.2.5.1; RXN-11496)
   enzyme: pyruvate dehydrogenase, encoded by poxB (YPO1358)
2. 2 ubiquinol + 4 H+ [in] + oxygen [in] => 2 ubiquinone + 4 H+ [out] + 2 H2O [in] (EC 1.10.3.14; RXN0-5266)
   enzyme: cytochrome d ubiquinol oxidase subunit III, encoded by YPO3565
   enzyme: cytochrome D ubiquinol oxidase subunit I, encoded by cydA (YPO1117)
   enzyme: cytochrome D ubiquinol oxidase subunit II, encoded by cydB (YPO1118)

Genes (4): poxB, zapG, cydA, cydB

Identifier: PWY-7545
Synonyms: pyruvate oxidation pathway
Pathway class: Electron Transfer; Aerobic Respiration
Evidence: computational
